Pathway: Homologous recombination - Labilibaculum antarcticum
KEGG pathway mbas03440
Organism: Labilibaculum antarcticum (Prokaryotes > Bacteria > Bacteroidota > Labilibaculum)
The steps and any description are KEGG's general ones. This genome's genes are matched to them by orthology.
Class: Genetic Information Processing > Replication and repair

Homologous recombination (HR) is essential for the accurate repair of DNA double-strand breaks (DSBs), potentially lethal lesions. HR takes place in the late S-G2 phase of the cell cycle and involves the generation of a single-stranded region of DNA, followed by strand invasion, formation of a Holliday junction, DNA synthesis using the intact strand as a template, branch migration and resolution. It is investigated that RecA/Rad51 family proteins play a central role. The breast cancer susceptibility protein Brca2 and the RecQ helicase BLM (Bloom syndrome mutated) are tumor suppressors that maintain genome integrity, at least in part, through HR.

Genes:
ALGA_2327: polyribonucleotide nucleotidyltransferase [K00962; EC 2.7.7.8]
ALGA_1341: crossover junction endodeoxyribonuclease RuvC [K01159; EC 3.1.21.10]
ALGA_2351: replicative DNA helicase [K02314; EC 5.6.2.3]
ALGA_1848: DNA primase [K02316; EC 2.7.7.101]
ALGA_1393: DNA polymerase III subunit alpha [K02337; EC 2.7.7.7]
ALGA_3773: DNA polymerase III subunit alpha [K02337; EC 2.7.7.7]
ALGA_2714: DNA polymerase III subunit beta [K02338; EC 2.7.7.7]
ALGA_1029: DNA polymerase III subunit delta [K02340; EC 2.7.7.7]
ALGA_1953: DNA polymerase III subunit delta [K02341; EC 2.7.7.7]
ALGA_2715: DNA polymerase III subunit epsilon [K02342; EC 2.7.7.7]
ALGA_3837: DNA polymerase-3 subunit epsilon [K02342; EC 2.7.7.7]
ALGA_3971: DNA polymerase III subunit epsilon [K02342; EC 2.7.7.7]
ALGA_4276: hypothetical protein [K02342; EC 2.7.7.7]
ALGA_3954: DNA polymerase III, subunit gamma and tau [K02343; EC 2.7.7.7]
ALGA_1118: single-strand DNA-binding protein [K03111]
ALGA_0151: DNA topoisomerase III [K03169; EC 5.6.2.1]
ALGA_4172: DNA repair protein SbcC/Rad50 [K03546]
ALGA_4171: DNA repair protein SbcD/Mre11 [K03547]
ALGA_1814: Holliday junction branch migration DNA helicase RuvB [K03551; EC 5.6.2.4]
ALGA_2413: recombination protein RecA [K03553]
ALGA_1406: regulatory protein [K03565]
ALGA_4077: exodeoxyribonuclease V subunit alpha [K03581; EC 3.1.11.5]
ALGA_4075: exodeoxyribonuclease V subunit beta [K03582; EC 3.1.11.5]
ALGA_4076: exodeoxyribonuclease V subunit gamma [K03583; EC 3.1.11.5]
ALGA_1694: DNA repair protein RecO (recombination protein O) [K03584]
ALGA_2804: DNA replication and repair protein RecF [K03629]
ALGA_0637: DNA repair protein RecN (Recombination protein N) [K03631]
ALGA_0777: oligopeptidase B [K03654; EC 5.6.2.4]
ALGA_0804: ATP-dependent DNA helicase RecQ [K03654; EC 5.6.2.4]
ALGA_1320: DNA helicase RecQ [K03654; EC 5.6.2.4]
ALGA_4228: recombinase RecQ [K03654; EC 5.6.2.4]
ALGA_0813: ATP-dependent DNA helicase RecG [K03655; EC 5.6.2.4]
ALGA_2528: transcriptional regulator [K03655; EC 5.6.2.4]
ALGA_1171: hypothetical protein [K03657; EC 5.6.2.4]
ALGA_3599: hypothetical protein [K03657; EC 5.6.2.4]
ALGA_1272: primosomal protein N' [K04066; EC 5.6.2.4]
ALGA_1023: recombination protein RecR [K06187]
ALGA_1299: single-stranded-DNA-specific exonuclease [K07462; EC 3.1.-.-]
ALGA_0536: hypothetical protein [K16898; EC 5.6.2.4, 3.1.-.-]
